MapMan bin: Protein biosynthesis > mRNA quality control > Exon Junction complex (EJC)
Species: Cucumis sativus L.
Database: MapMan bin assignment (PLAZA 5.0)
Identifier: 17.3.1
Parent bin: Protein biosynthesis > mRNA quality control
Child terms with annotated genes: Protein biosynthesis > mRNA quality control > Exon Junction complex (EJC) > core components (4); Protein biosynthesis > mRNA quality control > Exon Junction complex (EJC) > peripheral components (8)

Protein biosynthesis > mRNA quality control > Exon Junction complex (EJC) > core components (4):
CsaV3_7G033030, CsaV3_3G007250, CsaV3_1G043070, CsaV3_3G031460

Protein biosynthesis > mRNA quality control > Exon Junction complex (EJC) > peripheral components (8):
- CsaV3_7G007080
- CsaV3_5G024750
- CsaV3_UNG186470
- CsaV3_4G031880
- CsaV3_4G004840
- CsaV3_UNG186460
- CsaV3_1G034540
- CsaV3_3G018690
